UMP biosynthesis via de novo pathway in Antarcticimicrobium luteum

Class: Pyrimidine metabolism. Proteins placed by automatic annotation (unreviewed entries).

Sub-pathway: (S)-dihydroorotate from bicarbonate
Step 1 of 3: carbamoyl-phosphate synthase (glutamine-hydrolyzing) (EC 6.3.5.5); glutaminase (EC 3.5.1.2). Genes: carA (E1832_18165, A0A4V3AQL6)
  hydrogencarbonate + L-glutamine + 2 ATP + H2O = carbamoyl phosphate + L-glutamate + 2 ADP + phosphate + 2 H(+) [RHEA:18633]
  L-glutamine + H2O = L-glutamate + NH4(+) [RHEA:15889]
Step 1 of 3: carbamoyl-phosphate synthase (glutamine-hydrolyzing) (EC 6.3.5.5); carbamoyl-phosphate synthase (ammonia) (EC 6.3.4.16). Genes: carB (E1832_21455, A0A4R5UQS2)
  hydrogencarbonate + L-glutamine + 2 ATP + H2O = carbamoyl phosphate + L-glutamate + 2 ADP + phosphate + 2 H(+) [RHEA:18633]
  hydrogencarbonate + NH4(+) + 2 ATP = carbamoyl phosphate + 2 ADP + phosphate + 2 H(+) [RHEA:18029]
Step 2 of 3: aspartate carbamoyltransferase (EC 2.1.3.2). Genes: pyrB (E1832_15940, A0A4R5UWT1)
  carbamoyl phosphate + L-aspartate = N-carbamoyl-L-aspartate + phosphate + H(+) [RHEA:20013]
Step 3 of 3: dihydroorotase (EC 3.5.2.3). Genes: pyrC (E1832_17190, A0A4R5UUV0)
  (S)-dihydroorotate + H2O = N-carbamoyl-L-aspartate + H(+) [RHEA:24296]

Sub-pathway: orotate from (S)-dihydroorotate (quinone route)
Step 1 of 1: dihydroorotate dehydrogenase (quinone) (EC 1.3.5.2). Genes: E1832_10015 (A0A4R5VAW1)
  (S)-dihydroorotate + a quinone = orotate + a quinol [RHEA:30187]

Sub-pathway: UMP from orotate
Step 1 of 2: orotate phosphoribosyltransferase (EC 2.4.2.10). Genes: pyrE (E1832_17200, A0A4R5UUZ0)
  orotidine 5'-phosphate + diphosphate = orotate + 5-phospho-alpha-D-ribose 1-diphosphate [RHEA:10380]
Step 2 of 2: orotidine-5'-phosphate decarboxylase (EC 4.1.1.23). Genes: pyrF (E1832_13020, A0A4R5V4A9)
  orotidine 5'-phosphate + H(+) = UMP + CO2 [RHEA:11596]
